EMBL GEMs Allofrancisella guangzhouensis 08HL01032, a genome-scale metabolic model of Allofrancisella guangzhouensis 08HL01032: subsystems with one or two reactions
The model file names no subsystems; reactions are grouped by the subsystem or pathway that their identifiers have in BiGG, VMH, KEGG or MetaCyc, so a group may be only a fragment of its pathway.

1. Acetyl CoA C acyltransferase  decanoyl CoA, EC 2.3.1.16
   Acetyl-CoA + Decanoyl CoA <=> 3-Oxododecanoyl-CoA + CoA  (cytosol)
   Genes: WP_039125337.1
2. Acyl CoA dehydrogenase  decanoyl CoA, EC 1.1.1, 1.3.99.3
   NAD+ + Decanoyl CoA <=> Trans-Dec-2-enoyl-CoA + H+ + NADH  (cytosol)
Subsystem: Lipids

1. Acyl-CoA dehydrogenase (hexanoyl-CoA), EC 1.3.1.44
   H+ + Trans-Hex-2-enoyl-CoA + NADH => Hexanoyl-CoA (n-C6:0CoA) + NAD+  (cytosol)
   Genes: WP_039125885.1
2. Fatty acid  CoA ligase  tetradecanoate
   ATP + CoA + Tetradecanoate (n-C14:0) => AMP + Diphosphate + Tetradecanoyl-CoA (n-C14:0CoA)  (cytosol)
   Genes: WP_039124484.1
Subsystem: Fatty Acid Degradation

1. Phosphoribosylaminoimidazole carboxylase, EC 4.1.1.21
   5-amino-1-(5-phospho-D-ribosyl)imidazole + CO2 <=> 5-amino-1-(5-phospho-D-ribosyl)imidazole-4-carboxylate + H+  (cytosol)
   Genes: WP_039122873.1 and WP_039125649.1
Subsystem: IMP Biosynthesis

1. Alcohol dehydrogenase  glycerol  NADP, EC 1.1.1.72
   D-Glyceraldehyde + H+ + NADPH => Glycerol + NADP+  (cytosol)
   Genes: WP_039124493.1
Subsystem: Glycerolipid metabolism

1. Allantoate amidinohydrolase  reversible, EC 3.5.3.4
   Allantoate + H2O <=> (-)-Ureidoglycolate + Urea  (cytosol)
2. Phosphoribosylpyrophosphate synthetase, EC 2.7.6.1
   ATP + Alpha-D-Ribose 5-phosphate <=> AMP + H+ + 5-Phospho-alpha-D-ribose 1-diphosphate  (cytosol)
   Genes: WP_039124971.1
Subsystem: Histidine metabolism

1. Allantoin transport in via proton symport
   Allantoin [extracellular space] + H+ [extracellular space] <=> Allantoin [cytosol] + H+ [cytosol]
Subsystem: Purine metabolism

1. B alanine pyruvate aminotransferase, EC 2.6.1.18
   Beta-Alanine + Pyruvate <=> L-Alanine + Malonate semialdehyde  (cytosol)
Subsystem: beta-Alanine metabolism

1. Adenylate kinase
   CMP + CTP <=> 2 CDP  (cytosol)
   Genes: WP_039124914.1
2. Adenylate kinase
   CTP + DCMP <=> CDP + DCDP  (cytosol)
   Genes: WP_039124914.1
Subsystem: Nucleotides

1. CTP synthase  NH3, EC 6.3.4.2
   ATP + Ammonium + UTP => ADP + CTP + 2 H+ + Phosphate  (cytosol)
   Genes: WP_039123723.1
Subsystem: Nucleotide Metabolism

1. Cyanophycinase
   2 H2O + Cyanophycin (multi-Larginyl-poli [L--aspartic acid]) polimer (n+2) => L-Arginine + L-Aspartate + Cyanophycin (multi-Larginyl-poli [L--aspartic acid]) polimer (n)  (cytosol)
   Genes: WP_039124288.1
2. Cyanophycin sinthetase
   L-Arginine + L-Aspartate + 2 ATP + Cyanophycin (multi-Larginyl-poli [L--aspartic acid]) polimer (n) => 2 ADP + 2 H+ + 2 Phosphate + Cyanophycin (multi-Larginyl-poli [L--aspartic acid]) polimer (n+2)  (cytosol)
   Genes: WP_039124185.1
Subsystem: cyanophycin metabolism

1. GTP cyclohydrolase II
   GTP + 3 H2O => Formate + 2 H+ + Diphosphate + 2 5 Diamino 6 hydroxy 4 5 phosphoribosylamino pyrimidine  (cytosol)
   Genes: WP_039123220.1
2. Diaminohydroxyphosphoribosylaminopyrimidine deaminase
   H+ + H2O + 2 5 Diamino 6 hydroxy 4 5 phosphoribosylamino pyrimidine => 5-Amino-6-(5'-phosphoribosylamino)uracil + Ammonium  (cytosol)
   Genes: WP_039123224.1
Subsystem: Riboflavin metabolism

1. Dihydrouracil dehydrogenase (NADP), EC 1.3.1.2
   5,6-dihydrouracil + NADP+ <=> H+ + NADPH + Uracil  (cytosol)
   Genes: WP_039125265.1
Subsystem: Pyrimidine catabolism

1. Quinon:iron(III) oxidoreductase
   2 Fe3+ [extracellular space] + Ubiquinol [cytosol] => 2 Fe2+ [extracellular space] + 2 H+ [extracellular space] + Ubiquinone [cytosol]
2. NADH dehydrogenase
   3 H+ [cytosol] + NADH [cytosol] + Ubiquinone [cytosol] => NAD+ [cytosol] + 2 H+ [extracellular space] + Ubiquinol [cytosol]
   Genes: WP_039123252.1 or WP_039123477.1
Subsystem: Energy Metabolism

1. Glycerol-3-phosphate dehydrogenase (FAD), EC 1.1.99.5
   FAD + Glycerol 3-phosphate => Dihydroxyacetone phosphate + FADH2  (cytosol)
   Genes: WP_039123780.1
2. Pyruvate,phosphate dikinase., EC 2.7.9.1
   ATP + Phosphate + Pyruvate => AMP + H+ + Phosphoenolpyruvate + Diphosphate  (cytosol)
   Genes: WP_039123394.1
Subsystem: Central Metabolism

1. Beta-glucuronidase (tryptophanyl)
   H2O + Tryptophanyl-beta-D-glucuronide => D-Glucuronate + H+ + L-Tryptophan  (cytosol)
2. Glucuronosyltransferase (tryptophanyl)
   L-Tryptophan + UDP-D-glucuronate <=> UDP + Tryptophanyl-beta-D-glucuronide  (cytosol)
Subsystem: Galactose metabolism

1. 4-aminobutyrate/glutamate antiport
   4-Aminobutanoate [cytosol] + L-Glutamate [extracellular space] <=> L-Glutamate [cytosol] + 4-Aminobutanoate [extracellular space]
   Genes: WP_039124859.1
2. 3-hydroxycinnamic acid transport via proton symport, reversible
   3-hydroxycinnamic acid [extracellular space] + H+ [extracellular space] <=> 3-hydroxycinnamic acid [cytosol] + H+ [cytosol]
Subsystem: Putative Transporters

1. Glycerate kinase, EC 2.7.1.31
   ATP + (R)-Glycerate => 3-Phospho-D-glycerate + ADP + H+  (cytosol)
Subsystem: Glyoxylate Metabolism

1. Glycolate oxidase, EC 1.1.3.15
   Glycolate + O2 => Glyoxylate + Hydrogen peroxide  (cytosol)
   Genes: WP_039125849.1
2. Serine-glyoxilate aminotransferase, EC 2.6.1.45
   Glyoxylate + L-Serine <=> Glycine + Hydroxypyruvate  (cytosol)
Subsystem: Glyoxylate and dicarboxylate metabolism

1. Glyoxalase I; Ni-dependent, EC 4.4.1.5
   (R)-S-Lactoylglutathione <=> Reduced glutathione + Methylglyoxal  (cytosol)
   Genes: WP_039124264.1
Subsystem: Calvin cycle/Pentose phosphate pathway

1. Glutathione peridoxase, EC 1.11.1.9
   2 Reduced glutathione + Hydrogen peroxide => Oxidized glutathione + 2 H2O  (cytosol)
   Genes: WP_039124881.1
2. Glutathione hydralase (periplasmic), EC 3.4.19, 3.4.19.13
   Reduced glutathione + H2O => Cys-Gly + L-Glutamate  (cytosol)
Subsystem: Glutathione metabolism

1. 2-hydroxyhepta-2,4-diene-1,7-dioate isomerase
   2-Hydroxyhepta-2-4-dienedioate <=> 2-Oxohept-3-ene-1,7-dioate  (cytosol)
   Genes: WP_039124452.1
Subsystem: Tyrosine metabolism

1. Isocitrate dehydrogenase (NAD), EC 1.1.1.41
   Isocitrate + NAD+ <=> 2-Oxoglutarate + CO2 + NADH  (cytosol)
   Genes: WP_052251870.1
Subsystem: Citrate cycle (TCA cycle)

1. LL-diaminopimelate aminotransferase, EC 2.6.1.83
   LL-2,6-Diaminoheptanedioate + 2-Oxoglutarate => L-Glutamate + H+ + H2O + 2,3,4,5-Tetrahydrodipicolinate  (cytosol)
Subsystem: Amino Acid Metabolism

1. LDH D1
   D-Lactate + Menaquinone 6 => Pyruvate + Menaquinol 6  (cytosol)
   Genes: WP_039124916.1
Subsystem: Respiratory chain

1. L-lysine transport via ABC system, EC 3.6.3.21
   ATP [cytosol] + H2O [cytosol] + L-Lysine [extracellular space] => ADP [cytosol] + H+ [cytosol] + L-Lysine [cytosol] + Phosphate [cytosol]
   Genes: WP_039123881.1
Subsystem: ATP-driven transport

1. Myo Inositol 1 phosphate synthase, EC 5.5.1.4
   D-Glucose 6-phosphate => 1D-myo-Inositol 1-phosphate  (cytosol)
Subsystem: Inositol phosphate metabolism

1. Methylmalonate-semialdehyde dehydrogenase (malonic semialdehyde), EC 1.2.1.27
   CoA + Malonate semialdehyde + NAD+ => Acetyl-CoA + CO2 + NADH  (cytosol)
Subsystem: Inositol Metabolism

1. Ammomnium proton dissociation
   H+ + Ammonia <=> Ammonium  (cytosol)
   Genes: none (spontaneous)
Subsystem: Other

1. Nucleoside-triphosphatase (ATP), EC 3.6.4.9
   ATP + H2O => ADP + H+ + Phosphate  (cytosol)
   Genes: WP_039124325.1 or WP_039125400.1 or WP_096334721.1
2. ATP maintenance requirement, EC 3.6.1.15, 3.6.1.3, 3.6.1.5
   ATP + H2O => ADP + H+ + Phosphate  (cytosol)
   Genes: none (spontaneous)
Subsystem: Biomass and maintenance functions

1. NTRARz
   Nitrate + Reduced thioredoxin => H2O + Nitrite + Oxidized thioredoxin  (cytosol)
   Genes: WP_039124754.1
Subsystem: Nitrite metabolism

1. Pyruvate dehydrogenase (lipoamide), EC 1.2.4.1
   H+ + Pyruvate + Lipoamide => CO2 + S-Acetyldihydrolipoamide  (cytosol)
   Genes: WP_039124048.1
2. Pyruvate dehydrogenase (dihydrolipoamide) reversible, EC 2.3.1.12
   CoA + S-Acetyldihydrolipoamide <=> Acetyl-CoA + Dihydrolipoamide  (cytosol)
   Genes: WP_039124051.1
Subsystem: Gluconeogenesis

1. Polyphosphate kinase
   ATP + Diphosphate => ADP + Inorganic triphosphate  (cytosol)
   Genes: WP_039125387.1
2. Polyphosphate kinase
   ATP + Phosphate => ADP + Diphosphate  (cytosol)
   Genes: WP_039125387.1
Subsystem: Respiration

1. Phosphopantothenate-cysteine ligase, EC 6.3.2.5
   D-4'-Phosphopantothenate + CTP + L-Cysteine => N-((R)-4-Phosphopantothenoyl)-L-cysteine + CDP + H+ + Phosphate  (cytosol)
   Genes: WP_039124894.1
Subsystem: Vitamins and Cofactor Biosynthesis

1. Phosphoribosylaminoimidazole synthetase, EC 6.3.3.1
   ATP + 2-(Formamido)-N1-(5-phospho-D-ribosyl)acetamidine => ADP + 5-amino-1-(5-phospho-D-ribosyl)imidazole + H+ + Phosphate  (cytosol)
   Genes: WP_039122878.1
Subsystem: Nucleotides and nucleic acids

1. Pyridoxine oxidase, EC 1.4.3.5
   O2 + Pyridoxine => Hydrogen peroxide + Pyridoxal  (cytosol)
   Genes: WP_039124720.1
Subsystem: Vitamin B6 metabolism

1. SHCHCS
   Isochorismate + Succinic semialdehyde => 2-Succinyl-6-hydroxy-2,4-cyclohexadiene-1-carboxylate + Pyruvate  (cytosol)
Subsystem: Cofactor Metabolism

1. Succinyl-coA reductase (NADPH), EC 1.2.1.76
   H+ + NADPH + Succinyl-CoA <=> CoA + NADP+ + Succinic semialdehyde  (cytosol)
Subsystem: Oxidoreduction of electron transfer metabolites

1. Sulfite reductase (NADPH2), EC 1.8.1.2
   5 H+ + 3 NADPH + Sulfite => 3 H2O + Hydrogen sulfide + 3 NADP+  (cytosol)
Subsystem: Sulfur metabolism

1. L-threonine deaminase, EC 4.3.1.19
   L-Threonine => 2-Oxobutanoate + Ammonium  (cytosol)
   Genes: WP_039124398.1
Subsystem: Valine, leucine, and isoleucine metabolism